Organism: Glycine max
Source: MapMan bin assignment (MapMan store resource 533)

Genes assigned to this bin (14):
LOC100793400, LOC100791832, LOC100780558, LOC100800973, LOC100794210, LOC100818189, LOC100813850, LOC100808614, LOC100780210, LOC100796377, glyma.12g003300, MS4, LOC100808261, glyma.01g047400

MapMan bin: RNA biosynthesis > transcriptional regulation > transcription factor (PHD)
Identifier: 15.5.29
Parent bin: RNA biosynthesis > transcriptional regulation
